Organism: Acer truncatum
Source: MapMan bin assignment (PLAZA 5.0)

Genes assigned to this bin (1):
- Atru.chr7.1692

MapMan bin: RNA biosynthesis > RNA polymerase II-dependent transcription > transcription co-activation > MEDIATOR complex > head module > component MED20
Identifier: 15.3.4.4.1.7
Parent bin: RNA biosynthesis > RNA polymerase II-dependent transcription > transcription co-activation > MEDIATOR complex > head module
